AGORA2 Shigella sonnei FDAARGOS 128: Biotin metabolism
Organism: Shigella sonnei FDAARGOS 128
7 reactions and 9 genes.

- L-alanine + H+ + Pimeloyl-CoA <=> 8-Amino-7-oxononanoate + CO2 + CoA in the cytosol. 8-amino-7-oxononanoate synthase (EC 2.3.1.47), encoded by Shigella_sonnei_FDAARGOS_128__.RAST.CDS.3056. MetaNetX MNXR733.
- 8-Amino-7-oxononanoate + S-Adenosyl-L-methionine <=> S-Adenosyl-4-methylthio-2-oxobutanoate + 7,8-Diaminononanoate in the cytosol. adenosylmethionine-8-amino-7-oxononanoate transaminase (EC 2.6.1.62), encoded by Shigella_sonnei_FDAARGOS_128__.RAST.CDS.3058. MetaNetX MNXR700.
- ATP + CO2 + 7,8-Diaminononanoate => ADP + Dethiobiotin + 3 H+ + phosphate in the cytosol. dethiobiotin synthase (EC 6.3.3.3), encoded by Shigella_sonnei_FDAARGOS_128__.RAST.CDS.3054 or Shigella_sonnei_FDAARGOS_128__.RAST.CDS.2145. MetaNetX MNXR1455.
- S-Adenosyl-L-methionine + Dethiobiotin + Sulfur => Biotin + 5-Deoxyadenosine + H+ + L-methionine in the cytosol. Biotin synthase (EC 2.8.1.6), encoded by Shigella_sonnei_FDAARGOS_128__.RAST.CDS.3057. MetaNetX MNXR81823.
- d-biotin d-sulfoxide + H+ + NADH => Biotin + H2O + NAD+ in the cytosol. Biotin sulfoxide reductase (EC 1.-.-.-), encoded by Shigella_sonnei_FDAARGOS_128__.RAST.CDS.4634. MetaNetX MNXR26767.
- d-biotin d-sulfoxide + H+ + NADPH => Biotin + H2O + NADP+ in the cytosol. Biotin sulfoxide reductase (EC 1.-.-.-), encoded by Shigella_sonnei_FDAARGOS_128__.RAST.CDS.4634. MetaNetX MNXR26768.
- Holocarboxylase (biotin covalent bound to Lys residue of apoC) + ATP + Bicarbonate => ADP + Carboxybiotin-carboxyl-carrier protein + H+ + phosphate in the cytosol. biotin-carboxyl-carrier-protein:carbon-dioxide ligase (ADP-forming), encoded by Shigella_sonnei_FDAARGOS_128__.RAST.CDS.4289 and Shigella_sonnei_FDAARGOS_128__.RAST.CDS.41 and unknown gene and Shigella_sonnei_FDAARGOS_128__.RAST.CDS.40.

Genes: Shigella_sonnei_FDAARGOS_128__.RAST.CDS.3058, Shigella_sonnei_FDAARGOS_128__.RAST.CDS.3056, Shigella_sonnei_FDAARGOS_128__.RAST.CDS.4634, Shigella_sonnei_FDAARGOS_128__.RAST.CDS.4289, Shigella_sonnei_FDAARGOS_128__.RAST.CDS.41, Shigella_sonnei_FDAARGOS_128__.RAST.CDS.40, Shigella_sonnei_FDAARGOS_128__.RAST.CDS.3057, Shigella_sonnei_FDAARGOS_128__.RAST.CDS.3054, Shigella_sonnei_FDAARGOS_128__.RAST.CDS.2145